Coenzyme A biosynthesis in Methanohalophilus halophilus

Class: Cofactor biosynthesis. Proteins placed by automatic annotation (unreviewed entries).

Sub-pathway: CoA from (R)-pantothenate
Step 3 of 5: phosphopantothenoylcysteine decarboxylase (EC 4.1.1.36); phosphopantothenate--cysteine ligase (CTP) (EC 6.3.2.5). Genes: coaBC (BHR79_00845, A0A1L3PZX4)
  N-[(R)-4-phosphopantothenoyl]-L-cysteine + H(+) = (R)-4'-phosphopantetheine + CO2 [RHEA:16793]
  (R)-4'-phosphopantothenate + L-cysteine + CTP = N-[(R)-4-phosphopantothenoyl]-L-cysteine + CMP + diphosphate + H(+) [RHEA:19397]
Step 4 of 5: pantetheine-phosphate adenylyltransferase (EC 2.7.7.3). Genes: coaD (BHR79_02285, A0A1L3Q0M0)
  (R)-4'-phosphopantetheine + ATP + H(+) = 3'-dephospho-CoA + diphosphate [RHEA:19801]

Not placed at a step:
Member: aspartate 1-decarboxylase (EC 4.1.1.11); tyrosine decarboxylase (EC 4.1.1.25). Genes: mfnA (BHR79_03475, A0A1L3Q192)
  L-aspartate + H(+) = beta-alanine + CO2 [RHEA:19497]
  L-tyrosine + H(+) = tyramine + CO2 [RHEA:14345]
Member: 4-phosphopantoate--beta-alanine ligase (EC 6.3.2.36). Genes: BHR79_00825 (A0A1L3PZV8)
  (R)-4-phosphopantoate + beta-alanine + ATP = (R)-4'-phosphopantothenate + AMP + diphosphate + H(+) [RHEA:27930]
Member: pantoate kinase (EC 2.7.1.169). Genes: BHR79_00840 (A0A1L3PZW1)
  (R)-pantoate + ATP = (R)-4-phosphopantoate + ADP + H(+) [RHEA:28246]
Member: GTP-dependent dephospho-CoA kinase (EC 2.7.1.237). Genes: BHR79_00965 (A0A1L3PZY6)
  3'-dephospho-CoA + GTP = GDP + CoA + H(+) [RHEA:61156]
